One subsystem of EMBL GEMs Magnetovibrio blakemorei MV 1, a genome-scale metabolic model of Magnetovibrio blakemorei MV 1: 3 reactions and 2 genes.
The model file names no subsystems; reactions are grouped by the subsystem or pathway that their identifiers have in BiGG, VMH, KEGG or MetaCyc, so a group may be only a fragment of its pathway.

- L-Homoserine + Nicotinamide adenine dinucleotide <=> L-Aspartate 4-semialdehyde + H+ + Nicotinamide adenine dinucleotide - reduced in the cytosol. HSDx (EC 1.1.1.3), encoded by WP_069957391.1.
- L-Allo-threonine => Acetaldehyde + Glycine in the cytosol. L-allo-Threonine Aldolase (EC 4.1.2.5), encoded by WP_069959110.1.
- L-Threonine => Acetaldehyde + Glycine in the cytosol. Threonine aldolase (EC 4.1.2.5), encoded by WP_069959110.1.

Genes: WP_069957391.1, WP_069959110.1

Subsystem: Glycine, serine, alanine, and threonine metabolism